Selenocysteinyl-tRNA(Sec) biosynthesis in Peribacillus asahii

Class: Aminoacyl-tRNA biosynthesis. Proteins placed by automatic annotation (unreviewed entries).

Sub-pathway: L-seryl-tRNA(Sec) from L-serine and tRNA(Sec)
Step 1 of 1: serine--tRNA ligase (EC 6.1.1.11). Genes: serS (D1953_20800, A0A398AUV1)
  tRNA(Sec) + L-serine + ATP = L-seryl-tRNA(Sec) + AMP + diphosphate + H(+) [RHEA:42580]
  tRNA(Ser) + L-serine + ATP = L-seryl-tRNA(Ser) + AMP + diphosphate + H(+) [RHEA:12292]
